Lipopolysaccharide biosynthesis in Dendrosporobacter quercicolus

Class: Bacterial outer membrane biogenesis. Proteins placed by automatic annotation (unreviewed entries).

Member: 3-deoxy-8-phosphooctulonate synthase (EC 2.5.1.55). Genes: kdsA (SAMN04488502_10810, A0A1G9WLJ8)
  D-arabinose 5-phosphate + phosphoenolpyruvate + H2O = 3-deoxy-alpha-D-manno-2-octulosonate-8-phosphate + phosphate [RHEA:14053]
